Glycolysis / Gluconeogenesis in Octadecabacter arcticus 238
Subsystem of EMBL GEMs Octadecabacter arcticus 238, a genome-scale metabolic model of Octadecabacter arcticus 238. It holds 22 reactions and 29 genes.
The model file names no subsystems; reactions are grouped by the subsystem or pathway that their identifiers have in BiGG, VMH, KEGG or MetaCyc, so a group may be only a fragment of its pathway.

reaction | equation | compartment | EC | gene rule | PMID
ENO: Enolase | D-Glycerate 2-phosphate <-> H2O + Phosphoenolpyruvate | cytosol | 4.2.1.11 | WP_015495402.1 | -
PYK: Pyruvate kinase | ADP + H+ + Phosphoenolpyruvate -> ATP + Pyruvate | cytosol | 2.7.1.40 | WP_015494478.1 or WP_015496654.1 | -
PDH: Pyruvate dehydrogenase | Coenzyme A + Nicotinamide adenine dinucleotide + Pyruvate -> Acetyl-CoA + CO2 + Nicotinamide adenine dinucleotide - reduced | cytosol | 2.3.1.12 | WP_015495076.1 and WP_015497179.1 and WP_044037242.1 | -
GCCc: Glycine-cleavage complex | Nicotinamide adenine dinucleotide + Dihydrolipolprotein -> H+ + Nicotinamide adenine dinucleotide - reduced + Lipoylprotein | cytosol | 1.8.1.4 | WP_044037242.1 | -
HEX1: Hexokinase (D-glucose:ATP) | ATP + D-Glucose -> ADP + D-Glucose 6-phosphate + H+ | cytosol | 2.7.1.2 | WP_015494811.1 or WP_015497505.1 | -
PGI: Glucose-6-phosphate isomerase | D-Glucose 6-phosphate <-> D-Fructose 6-phosphate | cytosol | 5.3.1.9 | WP_015495378.1 | -
F6PA: Fructose 6-phosphate aldolase | D-Fructose 6-phosphate <-> Dihydroxyacetone + Glyceraldehyde 3-phosphate | cytosol | 4.1.2 | - | -
FBA: Fructose-bisphosphate aldolase | D-Fructose 1,6-bisphosphate <-> Dihydroxyacetone phosphate + Glyceraldehyde 3-phosphate | cytosol | 4.1.2.13 | WP_015494502.1 or WP_015496466.1 or WP_015497175.1 | -
TPI: Triose-phosphate isomerase | Dihydroxyacetone phosphate <-> Glyceraldehyde 3-phosphate | cytosol | 5.3.1.1 | WP_015494503.1 or WP_015494665.1 or WP_015497099.1 | -
GAPD: Glyceraldehyde-3-phosphate dehydrogenase | Glyceraldehyde 3-phosphate + Nicotinamide adenine dinucleotide + Phosphate <-> 3-Phospho-D-glyceroyl phosphate + H+ + Nicotinamide adenine dinucleotide - reduced | cytosol | 1.2.1.59 | WP_015494566.1 or WP_044036409.1 | -
GAPDi_nadp: Glyceraldehyde-3-phosphate dehydrogenase (NAD(P)+) (phosphorylating) | 3-Phospho-D-glyceroyl phosphate + H+ + Nicotinamide adenine dinucleotide phosphate - reduced -> Glyceraldehyde 3-phosphate + Nicotinamide adenine dinucleotide phosphate + Phosphate | cytosol | 1.2.1.59 | WP_015494566.1 or WP_044036409.1 | -
PGK: Phosphoglycerate kinase | 3-Phospho-D-glycerate + ATP <-> 3-Phospho-D-glyceroyl phosphate + ADP | cytosol | 2.7.2.3 | WP_015494503.1 | -
PFK: Phosphofructokinase | ATP + D-Fructose 6-phosphate -> ADP + D-Fructose 1,6-bisphosphate + H+ | cytosol | 2.7.1.11 | - | -
FBP: Fructose-bisphosphatase | D-Fructose 1,6-bisphosphate + H2O -> D-Fructose 6-phosphate + Phosphate | cytosol | 3.1.3.11 | WP_015493561.1 or WP_015494029.1 | -
PEPCK_re: PEPCK re | GTP + Oxaloacetate -> CO2 + GDP + Phosphoenolpyruvate | cytosol | 4.1.1.32 | WP_015493737.1 | -
PGM: Phosphoglycerate mutase | D-Glycerate 2-phosphate <-> 3-Phospho-D-glycerate | cytosol | 5.4.2.12 | WP_015493585.1 or WP_015494681.1 or WP_044037960.1 | -
GLBRAN2: 1,4-alpha-glucan branching enzyme (glycogen -> bglycogen) | Glycogen -> Branching glycogen | cytosol | 2.4.1.18 | WP_015496401.1 | -
GLCP2: Glycogen phosphorylase | Branching glycogen + Phosphate -> D-Glucose 1-phosphate | cytosol | 2.4.1.1 | WP_015496400.1 | -
GLGC: Glucose-1-phosphate adenylyltransferase | ATP + D-Glucose 1-phosphate + H+ -> ADPglucose + Diphosphate | cytosol | 2.7.7.27 | WP_015496402.1 or WP_015497538.1 | -
GLCS1: Glycogen synthase (ADPGlc) | ADPglucose -> ADP + Glycogen + H+ | cytosol | 2.4.1.21 | WP_015496403.1 | -
GLCP: Glycogen phosphorylase | Glycogen + Phosphate -> D-Glucose 1-phosphate | cytosol | - | WP_015496400.1 | -
GLDBRAN2: Glycogen debranching enzyme (bglycogen -> glycogen) | Branching glycogen -> Glycogen | cytosol | 2.4.1.18 | WP_015496404.1 | -